succinate to cytochrome c oxidase via plastocyanin in Candidatus Merdicola faecigallinarum
Subsystem of Merdicola_faecigallinarum_corn_gapFilled_adapted (ParkinsonLab/Chicken_microbiome), a genome-scale metabolic model of Candidatus Merdicola faecigallinarum. It holds 4 reactions and 1 gene.

- Plastoquinol-1 + 2 Oxidized plastocyanin → 2 H+ + 2 Reduced plastocyanin + Plastoquinone-1 in the cytosol. Plastoquinol:oxidized-plastocyanin oxidoreductase (EC 7.1.1.6, 1.10.9.1), encoded by k141_166_14205_12712.
- 2 Oxidized plastocyanin + Plastoquinol-9 → 2 H+ + 2 Reduced plastocyanin + Plastoquinone A in the cytosol. Plastoquinol:oxidized-plastocyanin oxidoreductase (EC 7.1.1.6, 1.10.9.1), encoded by k141_166_14205_12712.
- 2 H+ [cytosol] + 2 Oxidized-Plastocyanins [cytosol] + (all-E)-2,3-dimethyl-5-(3,7,11,15,19,23,27,31,35-nonamethyl-2,6,10,14,18,22,26,30,34-hexatricontanonaenyl)-1,4-benzenediol [cytosol] → 4 H+ [extracellular space] + (all-E)-2,3-dimethyl-5-(3,7,11,15,19,23,27,31,35-nonamethyl-2,6,10,14,18,22,26,30,34-hexatricontanonaenyl)-2,5-cyclohexadiene-1-4-dione [cytosol] + 2 Plastocyanin-Reduced [cytosol]. plastoquinol-plastocyanin reductase (EC 7.1.1.6, 1.10.9.1), encoded by k141_166_14205_12712.
- 2 Oxidized-Plastocyanins + plastoquinol A → 4 H+ + Plastoquinone A + 2 Plastocyanin-Reduced in the cytosol. plastoquinol-plastocyanin reductase (EC 7.1.1.6, 1.10.9.1), encoded by k141_166_14205_12712.